Oxidoreductases: acting on paired donors, with incorporation or reduction of molecular oxygen. The oxygen incorporated need not be derived from O2 (EC 1.14) in the metabolic network rhea_EMENI of Emericella nidulans (strain FGSC A4 / ATCC 38163 / CBS 112.46 / NRRL 194 / M139) (Aspergillus nidulans)

- kynurenine 3-monooxygenase: NADP(+) + 3-hydroxy-L-kynurenine + H2O <=> NADPH + H(+) + L-kynurenine + O2 [generic compartment 1]. Genes: bna4. EC 1.14.13.9
- 4-hydroxybenzoate 3-monooxygenase [NAD(P)H]: 3,4-dihydroxybenzoate + NAD(+) + H2O <=> NADH + 4-hydroxybenzoate + H(+) + O2 [generic compartment 1]. Genes: ANIA_10952. EC 1.14.13.33
- versicolorin B desaturase: versicolorin B + NADPH + H(+) + O2 <=> versicolorin A + NADP(+) + 2 H2O [generic compartment 1]. Genes: AN11013. EC 1.14.19.n5
- L-ornithine N(5)-monooxygenase [NAD(P)H]: NADP(+) + N(5)-hydroxy-L-ornithine + H2O <=> NADPH + O2 + L-ornithine [generic compartment 1]. Genes: AN5823. EC 1.14.13.196
- L-ornithine N(5)-monooxygenase [NAD(P)H]: NADH + O2 + L-ornithine <=> NAD(+) + N(5)-hydroxy-L-ornithine + H2O [generic compartment 1]. Genes: AN5823. EC 1.14.13.196
- xanthine dioxygenase: urate + CO2 + succinate <=> 2-oxoglutarate + xanthine + O2 [generic compartment 1]. Genes: ANIA_10081. EC 1.14.11.48
- (-)-cyclopenine synthase: (-)-cyclopeptine + 2-oxoglutarate + O2 <=> CO2 + succinate + (Z)-dehydrocyclopeptine + H2O [generic compartment 1]. Genes: AN9227. EC 1.14.11.81
- (-)-cyclopenine synthase: 2-oxoglutarate + (Z)-dehydrocyclopeptine + O2 <=> CO2 + (-)-cyclopenine + succinate [generic compartment 1]. Genes: AN9227. EC 1.14.11.81
- (-)-cyclopenine synthase: 2-oxoglutarate + (-)-4'-methoxycyclopeptine + O2 <=> CO2 + (Z)-4'-methoxydehydrocyclopeptine + succinate + H2O [generic compartment 1]. Genes: AN9227. EC 1.14.11.81
- (-)-cyclopenine synthase: 2-oxoglutarate + (Z)-4'-methoxydehydrocyclopeptine + O2 <=> CO2 + (-)-4'-methoxycyclopenine + succinate [generic compartment 1]. Genes: AN9227. EC 1.14.11.81
- deoxyhypusine monooxygenase: [eIF5A protein]-deoxyhypusine + AH2 + O2 <=> [eIF5A protein]-hypusine + A + H2O [generic compartment 1]. Genes: AN7498. EC 1.14.99.29
- [histone H3]-dimethyl-L-lysine(36) demethylase: L-lysyl(36)-[histone H3] + 2 formaldehyde + 2 CO2 + 2 succinate <=> N(6),N(6)-dimethyl-L-lysyl(36)-[histone H3] + 2 2-oxoglutarate + 2 O2 [generic compartment 1]. Genes: jhd1. EC 1.14.11.27
- sphingolipid 8-(E)-desaturase: 2 Fe(II)-[cytochrome b5] + an N-acylsphing-4-enine + O2 <=> 2 Fe(III)-[cytochrome b5] + a (4E,8E)-4-sphinga-4,8-dienine ceramide + 2 H2O [generic compartment 1]. Genes: ANIA_04592. EC 1.14.19.18
- 4-hydroxybenzoate 3-monooxygenase [NAD(P)H]: 3,4-dihydroxybenzoate + NADP(+) + H2O <=> NADPH + 4-hydroxybenzoate + H(+) + O2 [generic compartment 1]. Genes: ANIA_10952. EC 1.14.13.33
